ceramide degradation

Organism: Olea europaea var. sylvestris
Source: Oeuropaea_sylvestrisCyc enzyme list, placed on PMN pathways by enzyme name (computationally predicted pathway/genome database)

Reaction steps:
1. a ceramide + H2O => a sphingoid base + a fatty acid (EC 3.5.1.23; RXN-11375)
   no enzyme is linked to this step in the database
2. a sphingoid base + ATP => a sphingoid 1-phosphate + ADP + H+ (EC 2.7.1.91; RXN-11376)
   enzyme: sphingoid base kinase, encoded by Oeu053937.2, Oeu006789.1, Oeu064128.1, Oeu013089.1
3. a sphingoid 1-phosphate => O-phosphoethanolamine + an aldehyde (RXN-11377)
   no enzyme is linked to this step in the database

Genes (4): Oeu053937.2, Oeu006789.1, Oeu064128.1, Oeu013089.1

Identifier: PWY-6483
Pathway class: Fatty Acid and Lipid Degradation
Evidence in the reference record: computational

Summary (from the reference record of this pathway):
General Background Sphingolipids are ubiquitous cell components present in eukaryotes and bacteria. A sphingolipid molecule is typically composed of a long-chain base (LCB, also known as sphingoid base), an amide linked fatty acyl chain, and a polar head. Ceramides (without a polar head group), glycosylceramides, and glycosylinositolphosphoceramides (GIPCs) are the predominant plant sphingolipids. Sphingomyelin, with phosphocholine as the polar head group, is the major sphingolipid in animals. Yeast contains predominantly inositolphosphoceramides (reviewed in [PMID 20028469]. Some physiological roles of sphingolipids have been determined. Ceramides have been well known as inducers of programmed cell death in animal cells, and the same role was evidenced in plants (reviewed in [PMID 20028469]). In plants, GIPCs are involved in maintaining Golgi and ER integrity, in symbiosis, and function as GPI anchors for proteins (reviewed in [PMID 20028469]). Glycosylsphingolipids play roles in increasing plasma membrane stability, reducing ion permeability and pathogenesis. They were also implicated in chilling and freezing tolerance, as well as drought tolerance in plants (reviewed in [PMID 20028469]). Free LCBs (sphingoids) and phosphorylated LCBs (LCB-Ps, sphingoid 1-phosphates) were implicated as mediators of cellular responses. Like ceramides, LCBs were shown to promote programmed cell death in mammalian and plant cells. LCB-Ps were shown to be signaling intermediates in various cellular responses such as proliferation, differentiation, and cytoskeleton organization (reviewed in [PMID 20028469]). About This Pathway Ceramides are degraded by ceramidases. Ceramidases hydrolyze the N-acyl linkage between the long chain bases and the fatty acyl moieties. Ceramidases have been well characterized from human, yeast and a number of other organisms. The only characterized plant ceramidase is a rice ceramidase which however did not act with any of the predominant plant ceramides in vitro [PMID 18547394]. Expressing the rice ceramidase in a yeast mutant increased the yeast endogenous phytoceramide level, which indicated a reverse ceramidase activity of the rice enzyme. The in planta role of this plant ceramidase is unclear. Free long chain bases liberated from ceramides are further degraded into corresponding aldehydes and a phosphorylethanolamine via the intermediate long chain base 1-phosphates.
